Organism: Rattus norvegicus (translated from human by orthology)
Evidence: text mining, prediction, high-throughput screens or automatic expansion of pathway diagrams; not curated as such by hand

Text-mined or predicted regulation:
- Transcription factors without a cited paper, each regulates transcription of [this gene product]: A0A8I5ZMQ8 [HOCOMOCO, JASPAR, PAZAR, DoRothEA confidence C]; A6JL80, Cebpd [ReMap, DoRothEA confidence D]; Egr1, Ets1, Fos, Foxa1, Foxp1, Gata3, Mitf, Tfap2c [PAZAR, DoRothEA confidence D]; Gata2 [ENCODE-distal, PAZAR, DoRothEA confidence D]

Target: A6K6X1
Identifier: A6K6X1